Pentose phosphate pathway in Phytopseudomonas punonensis

Class: Carbohydrate degradation. Proteins placed by automatic annotation (unreviewed entries).

Sub-pathway: D-ribose 5-phosphate from D-ribulose 5-phosphate (non-oxidative stage)
Step 1 of 1: ribose-5-phosphate isomerase (EC 5.3.1.6). Genes: rpiA (SAMN05216288_1758, A0A1M7A2G0)
  aldehydo-D-ribose 5-phosphate = D-ribulose 5-phosphate [RHEA:14657]

Sub-pathway: D-glyceraldehyde 3-phosphate and beta-D-fructose 6-phosphate from D-ribose 5-phosphate and D-xylulose 5-phosphate (non-oxidative stage)
Step 2 of 3: transaldolase (EC 2.2.1.2). Genes: tal (SAMN05216288_4584, A0A1M7MFT2)
  D-sedoheptulose 7-phosphate + D-glyceraldehyde 3-phosphate = D-erythrose 4-phosphate + beta-D-fructose 6-phosphate [RHEA:17053]

Sub-pathway: D-ribulose 5-phosphate from D-glucose 6-phosphate (oxidative stage)
Step 1 of 3: glucose-6-phosphate dehydrogenase (NADP(+)) (EC 1.1.1.49); glucose-6-phosphate dehydrogenase [NAD(P)(+)] (EC 1.1.1.363). Genes: zwf (SAMN05216288_1937, A0A1M7AM69), zwf (SAMN05216288_4539, A0A1M7MC02)
  D-glucose 6-phosphate + NADP(+) = 6-phospho-D-glucono-1,5-lactone + NADPH + H(+) [RHEA:15841]
Step 2 of 3: 6-phosphogluconolactonase (EC 3.1.1.31). Genes: pgl (SAMN05216288_4540, A0A1M7MBT3)
  6-phospho-D-glucono-1,5-lactone + H2O = 6-phospho-D-gluconate + H(+) [RHEA:12556]
